Mycobactin biosynthesis in Gordonia rhizosphera NBRC 16068

Class: Siderophore biosynthesis. Proteins placed by automatic annotation (unreviewed entries).

Other members. Genes: GORHZ_097_00040 (K6V2W1), GORHZ_127_00190 (K6V578), GORHZ_206_00010 (K6VA52), GORHZ_078_00010 (K6VSR8), GORHZ_078_00020 (K6W877), GORHZ_097_00120 (K6W9B7), GORHZ_160_00010 (K6WEA9), GORHZ_097_00050 (K6WUX4), GORHZ_097_00100 (K6WUX8)
